One subsystem of EMBL GEMs Dinoroseobacter shibae DFL 12 DSM 16493, a genome-scale metabolic model of Dinoroseobacter shibae DFL 12 DSM 16493: 11 reactions and 7 genes.
The model file names no subsystems; reactions are grouped by the subsystem or pathway that their identifiers have in BiGG, VMH, KEGG or MetaCyc, so a group may be only a fragment of its pathway.

1. Murein D,D-carboxypeptidase (murein5p3p) (periplasm), EC 3.4.16.4
   H2O + Two linked disacharide pentapeptide and tripeptide murein units (uncrosslinked, middle of chain) -> D-Alanine + Two linked disacharide tetrapeptide and tripeptide murein units (uncrosslinked, middle of chain)  (periplasm)
   Genes: WP_012177600.1 or WP_012178875.1

2. Murein polymerizing transglycosylase
   2 Undecaprenyl-diphospho-N-acetylmuramoyl-(N-acetylglucosamine)-L-ala-D-glu-meso-2,6-diaminopimeloyl-D-ala-D-ala [cytosol] -> 2 H+ [cytosol] + 2 Undecaprenyl diphosphate [cytosol] + Two linked disacharide pentapeptide murein units (uncrosslinked, middle of chain) [periplasm]
   Genes: WP_012177843.1 or WP_012179137.1 or WP_044027570.1

3. Murein crosslinking transpeptidase 1A:(A2pm->D-ala) (periplasm)
   Two linked disacharide pentapeptide murein units (uncrosslinked, middle of chain) -> D-Alanine + Two disacharide linked murein units, pentapeptide crosslinked tetrapeptide (A2pm->D-ala) (middle of chain)  (periplasm)
   Genes: WP_012177270.1 or WP_012179137.1 or WP_044027570.1

4. Murein D,D-carboxypeptidase (murein5px4p) (periplasm), EC 3.4.16.4
   H2O + Two disacharide linked murein units, pentapeptide crosslinked tetrapeptide (A2pm->D-ala) (middle of chain) -> D-Alanine + Two disacharide linked murein units, tetrapeptide corsslinked tetrapeptide (A2pm->D-ala) (middle of chain)  (periplasm)
   Genes: WP_012177600.1 or WP_012178875.1

5. Murein crosslinking transpeptidase 1B:(A2pm->A2pm) (periplasm)
   Two linked disacharide pentapeptide murein units (uncrosslinked, middle of chain) -> D-Alanyl-D-alanine + Two disacharide linked murein units, pentapeptide corsslinked tripeptide (A2pm->A2pm) (middle of chain)  (periplasm)
   Genes: WP_012177270.1 or WP_044027570.1

6. Murein L,D-carboxypeptidase (murein5px3p) (periplasm), EC 3.4.17.13
   H2O + Two disacharide linked murein units, pentapeptide corsslinked tripeptide (A2pm->A2pm) (middle of chain) -> D-Alanyl-D-alanine + Two disacharide linked murein units, tripeptide crosslinked tripeptide (A2pm->A2pm) (middle of chain)  (periplasm)

7. Murein D,D-carboxypeptidase (murein5p5p) (periplasm), EC 3.4.16.4
   H2O + Two linked disacharide pentapeptide murein units (uncrosslinked, middle of chain) -> D-Alanine + Two linked disacharide pentapeptide and tetrapeptide murein units (uncrosslinked, middle of chain)  (periplasm)
   Genes: WP_012177600.1 or WP_012178875.1

8. Murein D,D-carboxypeptidase (murein5p4p) (periplasm), EC 3.4.16.4
   H2O + Two linked disacharide pentapeptide and tetrapeptide murein units (uncrosslinked, middle of chain) -> D-Alanine + Two linked disacharide tetrapeptide murein units (uncrosslinked, middle of chain)  (periplasm)
   Genes: WP_012177600.1 or WP_012178875.1

9. Murein polymerizing transglycosylase 2 (three linked units)
   Undecaprenyl-diphospho-N-acetylmuramoyl-(N-acetylglucosamine)-L-ala-D-glu-meso-2,6-diaminopimeloyl-D-ala-D-ala [cytosol] + Two linked disacharide pentapeptide murein units (uncrosslinked, middle of chain) [periplasm] -> H+ [cytosol] + Undecaprenyl diphosphate [cytosol] + Three linked disacharide pentapeptide murein units (uncrosslinked, middle of chain) [periplasm]
   Genes: WP_012179969.1 or WP_044027570.1

10. Murein crosslinking transpeptidase 1A:(A2pm->D-ala) (periplasm)
   Three linked disacharide pentapeptide murein units (uncrosslinked, middle of chain) -> 2 D-Alanine + Three disacharide linked murein units (pentapeptide crosslinked tetrapeptide (A2pm->D-ala) tetrapeptide corsslinked tetrapeptide (A2pm->D-ala)) (middle of chain)  (periplasm)
   Genes: WP_012177270.1 or WP_012179137.1 or WP_044027570.1

11. Murein D,D-carboxypeptidase (murein5px4px4p) (periplasm), EC 3.4.16.4
   H2O + Three disacharide linked murein units (pentapeptide crosslinked tetrapeptide (A2pm->D-ala) tetrapeptide corsslinked tetrapeptide (A2pm->D-ala)) (middle of chain) -> D-Alanine + Three disacharide linked murein units (tetrapeptide crosslinked tetrapeptide (A2pm->D-ala) & tetrapeptide corsslinked tetrapeptide (A2pm->D-ala)) (middle of chain)  (periplasm)
   Genes: WP_012177600.1 or WP_012178875.1

Genes: WP_012177270.1, WP_012179137.1, WP_044027570.1, WP_012177600.1, WP_012178875.1, WP_012177843.1, WP_012179969.1

Subsystem: Murein Biosynthesis